Organism: Paludibacter propionicigenes WB4. Proteins placed by automatic annotation (unreviewed entries).

Member: gamma-glutamyltransferase (EC 2.3.2.2); glutathione gamma-glutamate hydrolase (EC 3.4.19.13). Genes: Palpr_1600 (E4T4U9)
  an N-terminal (5-L-glutamyl)-[peptide] + an alpha-amino acid = 5-L-glutamyl amino acid + an N-terminal L-alpha-aminoacyl-[peptide] [RHEA:23904]
  an S-substituted glutathione + H2O = an S-substituted L-cysteinylglycine + L-glutamate [RHEA:59468]
  glutathione + H2O = L-cysteinylglycine + L-glutamate [RHEA:28807]

Pathway: glutathione metabolism (sulfur metabolism) in Paludibacter propionicigenes WB4.
